Pathway: Amino sugar and nucleotide sugar metabolism - Salinimonas iocasae
KEGG pathway salk00520
Organism: Salinimonas iocasae (Prokaryotes > Bacteria > other Gammaproteobacteria > Salinimonas)
Derived from the reference map by orthology, which does not show that the pathway is active here.
Class: Metabolism > Glycan biosynthesis and metabolism

[UDP-MurNAc biosynthesis, Fru-6P => UDP-MurNAc (module M00995, complete in this genome)]
Step 1: D-Fructose 6-phosphate => D-Glucosamine 6-phosphate. L-Glutamine + D-Fructose 6-phosphate <=> L-Glutamate + D-Glucosamine 6-phosphate (R00768, EC 2.6.1.16). Catalysed by glutamine---fructose-6-phosphate transaminase (isomerizing): glmS (FBQ74_16265).
Step 2: D-Glucosamine 6-phosphate <=> alpha-D-Glucosamine 1-phosphate. alpha-D-Glucosamine 1-phosphate <=> D-Glucosamine 6-phosphate (R02060, EC 5.4.2.10). Catalysed by phosphoglucosamine mutase: glmM (FBQ74_02465), glmM (FBQ74_09045).
Step 3: alpha-D-Glucosamine 1-phosphate => N-Acetyl-alpha-D-glucosamine 1-phosphate. Acetyl-CoA + alpha-D-Glucosamine 1-phosphate <=> CoA + N-Acetyl-alpha-D-glucosamine 1-phosphate (R05332, EC 2.3.1.157). Catalysed by bifunctional UDP-N-acetylglucosamine pyrophosphorylase / glucosamine-1-phosphate N-acetyltransferase: glmU (FBQ74_16280).
Step 4: N-Acetyl-alpha-D-glucosamine 1-phosphate => UDP-N-acetyl-alpha-D-glucosamine. UTP + N-Acetyl-alpha-D-glucosamine 1-phosphate <=> Diphosphate + UDP-N-acetyl-alpha-D-glucosamine (R00416, EC 2.7.7.23). Catalysed by bifunctional UDP-N-acetylglucosamine pyrophosphorylase / glucosamine-1-phosphate N-acetyltransferase: glmU.
Step 5: UDP-N-acetyl-alpha-D-glucosamine => UDP-N-acetyl-3-(1-carboxyvinyl)-D-glucosamine. Phosphoenolpyruvate + UDP-N-acetyl-alpha-D-glucosamine <=> UDP-N-acetyl-3-(1-carboxyvinyl)-D-glucosamine + Orthophosphate (R00660, EC 2.5.1.7). Catalysed by UDP-N-acetylglucosamine 1-carboxyvinyltransferase: murA (FBQ74_13885).
Step 6: UDP-N-acetyl-3-(1-carboxyvinyl)-D-glucosamine => UDP-N-acetylmuramate. UDP-N-acetylmuramate + NAD+ <=> UDP-N-acetyl-3-(1-carboxyvinyl)-D-glucosamine + NADH + H+ (R03191, EC 1.3.1.98). Catalysed by UDP-N-acetylmuramate dehydrogenase: murB (FBQ74_02540). Alternatively: UDP-N-acetylmuramate + NADP+ <=> UDP-N-acetyl-3-(1-carboxyvinyl)-D-glucosamine + NADPH + H+ (R03192, EC 1.3.1.98). Catalysed by UDP-N-acetylmuramate dehydrogenase: murB.

[UDP-Glc biosynthesis, Glc => UDP-Glc (module M00549, complete in this genome)]
Step 1: alpha-D-Glucose => alpha-D-Glucose 6-phosphate. ATP + alpha-D-Glucose <=> ADP + alpha-D-Glucose 6-phosphate (R01786, EC 2.7.1.2). Catalysed by glucokinase: FBQ74_07520.
Step 2: alpha-D-Glucose 6-phosphate <=> D-Glucose 1-phosphate. D-Glucose 1-phosphate <=> alpha-D-Glucose 6-phosphate (R00959, EC 5.4.2.2). Catalysed by phosphoglucomutase: FBQ74_10620.
Step 3: D-Glucose 1-phosphate <=> UDP-glucose. UTP + D-Glucose 1-phosphate <=> Diphosphate + UDP-glucose (R00289, EC 2.7.7.9). Catalysed by UTP--glucose-1-phosphate uridylyltransferase: galU (FBQ74_13045).

[UDP-Gal biosynthesis, Gal => UDP-Gal (module M00554, complete in this genome)]
Step 1: alpha-D-Galactose => alpha-D-Galactose 1-phosphate. ATP + alpha-D-Galactose <=> ADP + alpha-D-Galactose 1-phosphate (R01092, EC 2.7.1.6). Catalysed by galactokinase: galK (FBQ74_00970).
Step 2: alpha-D-Galactose 1-phosphate <=> UDP-alpha-D-galactose. UDP-glucose + alpha-D-Galactose 1-phosphate <=> D-Glucose 1-phosphate + UDP-alpha-D-galactose (R00955, EC 2.7.7.12). Catalysed by UDPglucose--hexose-1-phosphate uridylyltransferase: FBQ74_00965.

[UDP-GlcA/GalA biosynthesis, UDP-Glc => UDP-GlcA => UDP-GalA (module M00999, complete in this genome)]
Step 1: UDP-glucose => UDP-glucuronate. UDP-glucose + H2O + 2 NAD+ <=> UDP-glucuronate + 2 NADH + 2 H+ (R00286, EC 1.1.1.22). Catalysed by UDPglucose 6-dehydrogenase: FBQ74_13050.
Step 2: UDP-glucuronate <=> UDP-D-galacturonate (R01385, EC 5.1.3.6). Catalysed by UDP-glucuronate 4-epimerase: FBQ74_05300.

[GDP-Man biosynthesis, Man => GDP-Man (module M01015, partly present)]
Step 1: D-Mannose => D-Mannose 6-phosphate. Reaction R01326. No gene is listed for this step.
Step 2: D-Mannose 6-phosphate <=> D-Mannose 1-phosphate (R01818, EC 5.4.2.8). Catalysed by phosphomannomutase: FBQ74_08820.
Step 3: D-Mannose 1-phosphate <=> GDP-mannose. GTP + D-Mannose 1-phosphate <=> Diphosphate + GDP-mannose (R00885, EC 2.7.7.13). Catalysed by mannose-1-phosphate guanylyltransferase: FBQ74_08825.

[Further reactions]
- 1,6-Anhydro-N-acetyl-beta-muramate => N-Acetylmuramic acid 6-phosphate. ATP + 1,6-Anhydro-N-acetyl-beta-muramate + H2O <=> ADP + N-Acetylmuramic acid 6-phosphate (R12755, EC 2.7.1.170). Catalysed by anhydro-N-acetylmuramic acid kinase: FBQ74_04005.
- UDP-glucose <=> UDP-alpha-D-galactose (R00291, EC 5.1.3.2). Catalysed by UDP-glucose 4-epimerase: galE (FBQ74_13105).
- UDP-N-acetyl-alpha-D-glucosamine <=> UDP-N-acetyl-D-mannosamine (R00420, EC 5.1.3.14). Catalysed by UDP-N-acetylglucosamine 2-epimerase (non-hydrolysing): FBQ74_02435.
- N-Acetyl-D-glucosamine 6-phosphate => D-Glucosamine 6-phosphate. N-Acetyl-D-glucosamine 6-phosphate + H2O <=> D-Glucosamine 6-phosphate + Acetate (R02059, EC 3.5.1.25). Catalysed by N-acetylglucosamine-6-phosphate deacetylase: nagA (FBQ74_16170).
- N-Acetyl-D-glucosamine => N-Acetyl-D-glucosamine 6-phosphate. Protein N(pi)-phospho-L-histidine + N-Acetyl-D-glucosamine <=> Protein histidine + N-Acetyl-D-glucosamine 6-phosphate (R05199, EC 2.7.1.193). Catalysed by sugar PTS system EIIA component: FBQ74_10490.
- D-Glucosamine => D-Glucosamine 6-phosphate. ATP + D-Glucosamine <=> ADP + D-Glucosamine 6-phosphate (R01961, EC 2.7.1.8). Catalysed by glucosamine kinase: FBQ74_16165.
- Chitobiose => N-Acetyl-D-glucosamine. Chitobiose + H2O <=> 2 N-Acetyl-D-glucosamine (R00022, EC 3.2.1.52). Catalysed by beta-N-acetylhexosaminidase: nagZ (FBQ74_10215), FBQ74_15140.
- N-Acetylmuramic acid 6-phosphate <=> N-Acetyl-D-glucosamine 6-phosphate. (R)-Lactate + N-Acetyl-D-glucosamine 6-phosphate <=> N-Acetylmuramic acid 6-phosphate + H2O (R08555, EC 4.2.1.126). Catalysed by N-acetylmuramic acid 6-phosphate etherase: murQ (FBQ74_15120).
- N-Acetylmuramate => N-Acetylmuramic acid 6-phosphate. N-Acetylmuramate + Protein N(pi)-phospho-L-histidine <=> N-Acetylmuramic acid 6-phosphate + Protein histidine (R08559, EC 2.7.1.192). Catalysed by sugar PTS system EIIA component: FBQ74_10490.
- alpha-D-Glucose 6-phosphate <=> beta-D-Fructose 6-phosphate (R02740, EC 5.3.1.9). Catalysed by glucose-6-phosphate isomerase: FBQ74_04245.
- alpha-D-Glucose 6-phosphate <=> D-Fructose 6-phosphate (R13199, EC 5.3.1.9). Catalysed by glucose-6-phosphate isomerase: FBQ74_04245.
- D-Glucose 1-phosphate <=> ADP-glucose. ATP + D-Glucose 1-phosphate <=> Diphosphate + ADP-glucose (R00948, EC 2.7.7.27). Catalysed by glucose-1-phosphate adenylyltransferase: glgC (FBQ74_10090).
- D-Glucose 1-phosphate => dTDP-glucose. dTTP + D-Glucose 1-phosphate <=> Diphosphate + dTDP-glucose (R02328, EC 2.7.7.24). Catalysed by glucose-1-phosphate thymidylyltransferase: rfbA (FBQ74_02480).
- 1,4-beta-D-Xylan => D-Xylose. D-Xylose + 1,4-beta-D-Xylan <=> 1,4-beta-D-Xylan + H2O (R01433, EC 3.2.1.37). Catalysed by xylan 1,4-beta-xylosidase: FBQ74_00445.
- Arabinan => L-Arabinose. Arabinan + H2O <=> Arabinan + L-Arabinose (R01762, EC 3.2.1.55). Catalysed by alpha-L-arabinofuranosidase: FBQ74_03090.
- D-Fructose => D-Fructose 6-phosphate. ATP + D-Fructose <=> ADP + D-Fructose 6-phosphate (R00760, EC 2.7.1.4). Catalysed by fructokinase: FBQ74_03435.
- D-Glucose => alpha-D-Glucose 6-phosphate. Protein N(pi)-phospho-L-histidine + D-Glucose <=> Protein histidine + alpha-D-Glucose 6-phosphate (R02738, EC 2.7.1.199). Catalysed by sugar PTS system EIIA component: FBQ74_10490.

[Modules complete in this genome]
- UDP-Glc biosynthesis, Glc => UDP-Glc (M00549)
- UDP-Gal biosynthesis, Gal => UDP-Gal (M00554)
- UDP-GlcNAc biosynthesis, prokaryotes, Fru-6P => UDP-GlcNAc (M00909)
- UDP-MurNAc biosynthesis, Fru-6P => UDP-MurNAc (M00995)
- UDP-GlcA/GalA biosynthesis, UDP-Glc => UDP-GlcA => UDP-GalA (M00999)
